Oxidative phosphorylation - Brucella inopinata
KEGG pathway bio00190
Organism: Brucella inopinata (Prokaryotes > Bacteria > Alphaproteobacteria > Brucella)
The steps and any description are KEGG's general ones. This genome's genes are matched to them by orthology.
Class: Metabolism > Energy metabolism

[Reactions]
Succinate + Quinone => Fumarate + Hydroquinone. Quinone + Succinate <=> Hydroquinone + Fumarate (R02164, EC 1.3.5.1). Catalysed by succinate dehydrogenase flavoprotein subunit: sdhA (BR141012304_10816); succinate dehydrogenase iron-sulfur subunit: sdhB (BR141012304_10817); succinate dehydrogenase cytochrome b subunit: sdhC (BR141012304_10814); succinate dehydrogenase membrane anchor subunit: sdhD (BR141012304_10815).
Ubiquinone + NADH + H+ => Ubiquinol + NAD+. Ubiquinone + NADH + H+ + 4 H+ <=> Ubiquinol + NAD+ + 4 H+ (R11945, EC 7.1.1.2). Catalysed by NADH-quinone oxidoreductase subunit A: nuoA (BR141012304_11852); NADH-quinone oxidoreductase subunit B: nuoB (BR141012304_11851); NADH-quinone oxidoreductase subunit C: nuoC (BR141012304_11850); NADH-quinone oxidoreductase subunit D: nuoD (BR141012304_11849); NADH-quinone oxidoreductase subunit E: nuoE (BR141012304_11848); NADH-quinone oxidoreductase subunit F: nuoF (BR141012304_11847); NADH-quinone oxidoreductase subunit G: nuoG (BR141012304_11846); NADH-quinone oxidoreductase subunit H: nuoH (BR141012304_11845); NADH-quinone oxidoreductase subunit I: nuoI (BR141012304_11844); NADH-quinone oxidoreductase subunit J: nuoJ (BR141012304_11843); NADH-quinone oxidoreductase subunit K: nuoK (BR141012304_11842); NADH-quinone oxidoreductase subunit L: BR141012304_11841; NADH-quinone oxidoreductase subunit M: BR141012304_11840; NADH-quinone oxidoreductase subunit N: BR141012304_11839.

[Other genes on the map]
BR141012304_20309: NADH dehydrogenase [K03885; EC 1.6.5.9]
petA (BR141012304_11170): ubiquinol-cytochrome c reductase, iron-sulfur subunit [K00411; EC 7.1.1.8]
petB (BR141012304_11171): ubiquinol-cytochrome c reductase, cytochrome b [K00412]
petC (BR141012304_11172): ubiquinol-cytochrome c reductase, cytochrome c1 [K00413]
ctaB (BR141012304_10094): protoheme IX farnesyltransferase [K02257; EC 2.5.1.141]
cyoD1 (BR141012304_10515): cytochrome o ubiquinol oxidase subunit IV [K02300]
BR141012304_10091: cytochrome c oxidase subunit III [K02276; EC 7.1.1.9]
coxA (BR141012304_10095): cytochrome c oxidase, subunit I [K02274; EC 7.1.1.9]
coxB (BR141012304_10096): cytochrome c oxidase, subunit II [K02275; EC 7.1.1.9]
ctaG (BR141012304_10092): cytochrome C oxidase assembly protein [K02258]
BR141012304_11865: cytochrome c oxidase assembly protein, putative [K02259; EC 1.17.99.9]
ccoN (BR141012304_10188): cbb3-type cytochrome c oxidase subunit I [K00404; EC 7.1.1.9]
ccoO (BR141012304_10189): cbb3-type cytochrome c oxidase subunit II [K00405]
ccoQ (BR141012304_10190): cytochrome c oxidase, cbb3-type, CcoQ subunit [K00407]
ccoP (BR141012304_10191): cytochrome c oxidase, cbb3-type, subunit III [K00406]
BR141012304_10517: cytochrome c oxidase subunit III [K02299]
BR141012304_10518: cytochrome c oxidase subunit I [K02298; EC 7.1.1.3]
cyoA (BR141012304_10519): cytochrome o ubiquinol oxidase, subunit II [K02297; EC 7.1.1.3]
cydA (BR141012304_20506): cytochrome d ubiquinol oxidase, subunit I [K00425; EC 7.1.1.7]
cydB (BR141012304_20505): cytochrome d ubiquinol oxidase, subunit II [K00426; EC 7.1.1.7]
ybgT (BR141012304_20504): cyd operon protein YbgT [K00424; EC 7.1.1.7]
BR141012304_10521: cytochrome c, membrane-bound [K08738]
cycA (BR141012304_20018): cytochrome c2 [K08738]
BR141012304_10915: ATP synthase F1, beta subunit [K02111; EC 7.1.2.2, 7.2.2.1]
BR141012304_10917: flagellum-specific ATP synthase [K02112; EC 7.1.2.2, 7.2.2.1]
atpG (BR141012304_10916): F0F1 ATP synthase subunit gamma [K02115]
atpH (BR141012304_10914): F0F1 ATP synthase subunit delta [K02113]
atpC (BR141012304_10918): F0F1 ATP synthase subunit epsilon [K02114]
atpB (BR141012304_10173): F0F1 ATP synthase subunit A [K02108]
atpF (BR141012304_10170): F0F1 ATP synthase subunit B [K02109]
BR141012304_10171: F0F1 ATP synthase subunit B' [K02109]
atpE (BR141012304_10172): F0F1 ATP synthase subunit C [K02110]
ppa (BR141012304_10724): inorganic pyrophosphatase [K01507; EC 3.6.1.1]
ppk (BR141012304_11898): polyphosphate kinase [K00937; EC 2.7.4.1]
BR141012304_10247: hypothetical protein [K22468; EC 2.7.4.34]

[Modules complete in this genome]
Cytochrome c oxidase, cbb3-type (M00156)
Cytochrome bd ubiquinol oxidase (M00153)
NADH:quinone oxidoreductase, prokaryotes (M00144)
Succinate dehydrogenase, prokaryotes (M00149)
Cytochrome bc1 complex respiratory unit (M00151)
Cytochrome c oxidase, prokaryotes (M00155)
Cytochrome o ubiquinol oxidase (M00417)
F-type ATPase, prokaryotes and chloroplasts (M00157)
